Organism: Pseudorhizobium flavum. Proteins placed by automatic annotation (unreviewed entries).

Member: 3-hydroxyacyl-CoA dehydrogenase (EC 1.1.1.35). Genes: HNQ75_000668 (A0A7W9YUX4), HNQ75_002379 (A0A7W9YXV0), HNQ75_001748 (A0A7X0DCM2)
  a (3S)-3-hydroxyacyl-CoA + NAD(+) = a 3-oxoacyl-CoA + NADH + H(+) [RHEA:22432]

Pathway: fatty acid beta-oxidation (lipid metabolism) in Pseudorhizobium flavum.
